A KEGG organism pathway
Organism: Rossellomorea vietnamensis (Prokaryotes > Bacteria > Bacilli > Rossellomorea)
Genes are placed on KEGG's reference pathway by orthology. The organism may not use every step.

Genes:
  mfd (FHE72_00355): transcription-repair coupling factor [K03723; EC 5.6.2.4]
  uvrA (FHE72_20670): excinuclease ABC subunit UvrA [K03701]
  uvrB (FHE72_20675): excinuclease ABC subunit UvrB [K03702]
  uvrC (FHE72_16250): excinuclease ABC subunit UvrC [K03703]
  pcrA (FHE72_02135): DNA helicase PcrA [K03657; EC 5.6.2.4]
  FHE72_02800: UvrD-helicase domain-containing protein [K03657; EC 5.6.2.4]
  FHE72_07135: AAA family ATPase [K03657; EC 5.6.2.4]
  polA (FHE72_16480): DNA polymerase I [K02335; EC 2.7.7.7]
  ligA (FHE72_02140): NAD-dependent DNA ligase LigA [K01972; EC 6.5.1.2]
  FHE72_02490: ATP-dependent DNA helicase [K10844; EC 5.6.2.3]

The pathway described above: Nucleotide excision repair - Rossellomorea vietnamensis
KEGG pathway bvq03420
Class: Genetic Information Processing > Replication and repair
